Organism: Amphibacillus xylanus NBRC 15112. Proteins placed by automatic annotation (unreviewed entries).

Other members. Genes: lspA (AXY_15670, K0IZ14)

Pathway: lipoprotein biosynthesis (signal peptide cleavage) (protein modification) in Amphibacillus xylanus NBRC 15112.
